L-alanine degradation via dehydrogenase pathway in Urinicoccus massiliensis

Class: Amino-acid degradation. Proteins placed by automatic annotation (unreviewed entries).

Sub-pathway: NH(3) and pyruvate from L-alanine
Step 1 of 1: alanine dehydrogenase (EC 1.4.1.1). Genes: ald2 (NCTC13150_00290, A0A8H2M6L0)
  L-alanine + NAD(+) + H2O = pyruvate + NH4(+) + NADH + H(+) [RHEA:18405]
